Propanoate metabolism - Parascardovia denticolens
KEGG pathway pdo00640
Organism: Parascardovia denticolens (Prokaryotes > Bacteria > Actinomycetota > Parascardovia)
Genes are placed on KEGG's reference pathway by orthology. The organism may not use every step.
Class: Metabolism > Carbohydrate metabolism

Reactions:
Propanoyl-CoA => (S)-Methylmalonyl-CoA. ATP + Propanoyl-CoA + HCO3- <=> ADP + Orthophosphate + (S)-Methylmalonyl-CoA (R01859, EC 6.4.1.3). Catalysed by propionyl-CoA carboxylase beta subunit: PSDT_1229; acetyl-CoA/propionyl-CoA/long-chain acyl-CoA carboxylase, biotin carboxylase, biotin carboxyl carrier protein: PSDT_1230.
Propanoyl phosphate <=> Propanoyl-CoA. Propanoyl-CoA + Orthophosphate <=> Propanoyl phosphate + CoA (R00921, EC 2.3.1.8). Catalysed by phosphate acetyltransferase: PSDT_0918.
2-Oxobutanoate <=> Propanoyl-CoA. 2-Oxobutanoate + CoA <=> Propanoyl-CoA + Formate (R06987, EC 2.3.1.54). Catalysed by formate C-acetyltransferase: PSDT_0761.
Enzyme N6-(dihydrolipoyl)lysine => Enzyme N6-(lipoyl)lysine. Enzyme N6-(dihydrolipoyl)lysine + NAD+ <=> Enzyme N6-(lipoyl)lysine + NADH + H+ (R07618, EC 1.8.1.4). Catalysed by dihydrolipoyl dehydrogenase: PSDT_0974.
Propanoate <=> Propanoyl phosphate. ATP + Propanoate <=> ADP + Propanoyl phosphate (R01353, EC 2.7.2.1). Catalysed by acetate kinase: PSDT_0919.
Acetyl-CoA => Malonyl-CoA. ATP + Acetyl-CoA + HCO3- <=> ADP + Orthophosphate + Malonyl-CoA (R00742, EC 6.4.1.2). Catalysed by acetyl-CoA/propionyl-CoA/long-chain acyl-CoA carboxylase, biotin carboxylase, biotin carboxyl carrier protein: PSDT_1230.
2-Hydroxybutanoic acid <=> 2-Oxobutanoate. 2-Hydroxybutanoic acid + NAD+ <=> 2-Oxobutanoate + NADH + H+ (R01000, EC 1.1.1.27). Catalysed by L-lactate dehydrogenase: PSDT_0502.
Hydroxyacetone => Propane-1,2-diol. Propane-1,2-diol + NAD+ <=> Hydroxyacetone + NADH + H+ (R10717, EC 1.1.1.6). Catalysed by glycerol dehydrogenase: PSDT_0682.
Propane-1,2-diol <=> (S)-Lactaldehyde. Propane-1,2-diol + NAD+ <=> (S)-Lactaldehyde + NADH + H+ (R02257, EC 1.1.1.77). Catalysed by lactaldehyde reductase: PSDT_0461.
(S)-Lactaldehyde <=> Methylglyoxal. (S)-Lactaldehyde + NAD+ <=> Methylglyoxal + NADH + H+ (R10715, EC 1.1.1.6). Catalysed by glycerol dehydrogenase: PSDT_0682.
